# Erwinia phage PEp14

Carbohydrate-active enzymes of this genome, by CAZy family (locus or protein name [GenBank protein]).
Taxonomy ID: 1131315
Lineage: Viruses; Duplodnaviria; Heunggongvirae; Uroviricota; Caudoviricetes; Caudoviricetes incertae sedis; Pavtokvirus; Pavtokvirus PEp14
Glycoside Hydrolases (GH) in 2 proteins

GH5 (1): PEp14_00015 (CeL) [AEY69604.1]
GH23 (1): PEp14_00027 [AEY69616.1]